Xylan degradation in Paraflavitalea soli

Class: Glycan degradation. Proteins placed by automatic annotation (unreviewed entries).

Other members. Genes: D3H65_03510 (A0A3B7MFI9)
